Cell cycle organisation > cell cycle control > regulation > MuvB/DREAM regulatory complexes > E2F-DP dimer > component DPa/b
Solanum tuberosum, MapMan bin assignment (PLAZA 5.0)

Identifier: 13.1.2.1.4.2
Parent bin: Cell cycle organisation > cell cycle control > regulation > MuvB/DREAM regulatory complexes > E2F-DP dimer

Genes assigned to this bin (2):
- LOC102589175 (transcription factor-like protein DPB)
- LOC102579488 (transcription factor-like protein DPA)
